Acarbose and validamycin biosynthesis - Candidatus Nitrotoga sp. AM1P
KEGG pathway nim00525
Organism: Candidatus Nitrotoga sp. AM1P (Prokaryotes > Bacteria > Betaproteobacteria > Nitrotoga)
The steps and any description are KEGG's general ones. This genome's genes are matched to them by orthology.
Class: Metabolism > Biosynthesis of other secondary metabolites

Reactions:
* D-Glucose 1-phosphate => dTDP-glucose. dTTP + D-Glucose 1-phosphate <=> Diphosphate + dTDP-glucose (R02328, EC 2.7.7.24). Catalysed by glucose-1-phosphate thymidylyltransferase: rmlA (W01_22050).
* dTDP-glucose => dTDP-4-oxo-6-deoxy-D-glucose. dTDP-glucose <=> dTDP-4-oxo-6-deoxy-D-glucose + H2O (R06513, EC 4.2.1.46). Catalysed by dTDP-glucose 4,6-dehydratase: rfbB_2 (W01_22060).
